Organism: Prasinoderma coloniale
Source: MapMan bin assignment (PLAZA 5.0)

Genes assigned to this bin (1):
- PRCOL_00001064

MapMan bin: Vesicle trafficking > ER export trafficking > protein cargo receptor activities > membrane protein cargo receptor (CNIH)
Identifier: 22.1.2.2
Parent bin: Vesicle trafficking > ER export trafficking > protein cargo receptor activities
